Protein homeostasis > ubiquitin-proteasome system > ubiquitin-fold protein conjugation > ubiquitin conjugation (ubiquitylation) > ubiquitin-ligase E3 activities > U-Box E3 ligase activities > group-II ligase
Arabidopsis thaliana, MapMan bin assignment (PLAZA 5.0)

Identifier: 19.2.2.1.4.2.1
Parent bin: Protein homeostasis > ubiquitin-proteasome system > ubiquitin-fold protein conjugation > ubiquitin conjugation (ubiquitylation) > ubiquitin-ligase E3 activities > U-Box E3 ligase activities

Genes assigned to this bin (24):
AT1G23030, AT5G40140, SAUL1, PUB13, SAUR21, PUB9, PUB43, PUB14, AT3G54790, PUB17, AT1G67530, PUB45, AT4G36550, PUB39, PUB12, AT1G71020, PUB4, PUB18, AT1G68940, AT5G62560, PUB19, PUB38, AT1G24330, AT5G67340
